Glycerol degradation I

Organism: Cannabis sativa
Source: Plant Reactome R-CSC-1119321; GO: glycerol catabolic process (GO:0019563)

Inferred computationally, by protein orthology, from the curated rice pathway; names of forms and residue numbers follow that pathway's proteins.

Parent pathway: Carbohydrate metabolism

Steps:

Reaction 1: Glycerol kinase
Equation: ATP + Glycerol => ADP + G3P
Compartment: cytosol
Enzyme or catalyst: evm.TU.08.217, glycerol kinase activity (EC 2.7.1.30)
Where:
  G3P = sn-glycerol 3-phosphate(2-)

Members (1): evm.TU.08.217